UMP biosynthesis via de novo pathway in Pseudoroseicyclus aestuarii

Class: Pyrimidine metabolism. Proteins placed by automatic annotation (unreviewed entries).

Sub-pathway: (S)-dihydroorotate from bicarbonate
Step 1 of 3: carbamoyl-phosphate synthase (glutamine-hydrolyzing) (EC 6.3.5.5); glutaminase (EC 3.5.1.2). Genes: carA (DFP88_10946, A0A318SM62)
  hydrogencarbonate + L-glutamine + 2 ATP + H2O = carbamoyl phosphate + L-glutamate + 2 ADP + phosphate + 2 H(+) [RHEA:18633]
  L-glutamine + H2O = L-glutamate + NH4(+) [RHEA:15889]
Step 1 of 3: carbamoyl-phosphate synthase (glutamine-hydrolyzing) (EC 6.3.5.5); carbamoyl-phosphate synthase (ammonia) (EC 6.3.4.16). Genes: carB (DFP88_103474, A0A318SW71)
  hydrogencarbonate + L-glutamine + 2 ATP + H2O = carbamoyl phosphate + L-glutamate + 2 ADP + phosphate + 2 H(+) [RHEA:18633]
  hydrogencarbonate + NH4(+) + 2 ATP = carbamoyl phosphate + 2 ADP + phosphate + 2 H(+) [RHEA:18029]
Step 2 of 3: aspartate carbamoyltransferase (EC 2.1.3.2). Genes: pyrB (DFP88_103245, A0A318T122)
  carbamoyl phosphate + L-aspartate = N-carbamoyl-L-aspartate + phosphate + H(+) [RHEA:20013]
Step 3 of 3: dihydroorotase (EC 3.5.2.3). Genes: pyrC (DFP88_101523, A0A318SVH6)
  (S)-dihydroorotate + H2O = N-carbamoyl-L-aspartate + H(+) [RHEA:24296]

Sub-pathway: orotate from (S)-dihydroorotate (quinone route)
Step 1 of 1: dihydroorotate dehydrogenase (quinone) (EC 1.3.5.2). Genes: DFP88_101152 (A0A318SVN3)
  (S)-dihydroorotate + a quinone = orotate + a quinol [RHEA:30187]

Sub-pathway: UMP from orotate
Step 1 of 2: orotate phosphoribosyltransferase (EC 2.4.2.10). Genes: pyrE (DFP88_101522, A0A318SZP5)
  orotidine 5'-phosphate + diphosphate = orotate + 5-phospho-alpha-D-ribose 1-diphosphate [RHEA:10380]
Step 2 of 2: orotidine-5'-phosphate decarboxylase (EC 4.1.1.23). Genes: pyrF (DFP88_1028, A0A318SV78)
  orotidine 5'-phosphate + H(+) = UMP + CO2 [RHEA:11596]
